# Meiosis - yeast - Puccinia graminis
KEGG pathway pgr04113
Organism: Puccinia graminis (Eukaryotes > Fungi > Basidiomycetes > Pucciniomycetes)
Projected from a reference pathway through KEGG orthologs, so not all of it need apply to this organism.
Class: Cellular Processes > Cell growth and death

Interactions and regulation (reference wiring, genes placed by orthology):
D-Glucose is linked to PGTG_03904 [GNAI]/PGTG_04252 [GNAI]/PGTG_17044 [GNAI] (relation type not given).
PGTG_03904 [GNAI]/PGTG_04252 [GNAI]/PGTG_17044 [GNAI] activates PGTG_18866 [adenylate cyclase].
PGTG_03066 [KRAS]/PGTG_12904 [KRAS] activates PGTG_18866 [adenylate cyclase].
PGTG_16792 [HORMAD] indirectly inhibits PGTG_19733 [SWE1] by phosphorylation.
PGTG_19733 [SWE1] inhibits PGTG_06600 [CDC28] by phosphorylation.
PGTG_05478 [HRAD1] binds PGTG_17303 [HRAD17].
The complex of PGTG_03243 [MAD2]/PGTG_17593 [MAD2] + PGTG_14906 [MAD1] inhibits the complex of PGTG_21102 [APC1] group (PGTG_21102 [APC1], PGTG_08942 [APC2], PGTG_01098 [APC3], PGTG_05735 [APC6], PGTG_14587 [APC8], PGTG_00334 [APC10]) + PGTG_08081 [CDC20].
PGTG_01034 [PKA]/PGTG_17146 [PKA] activates PGTG_03082 [EFG1] by phosphorylation.
PGTG_03501 [ESP1] inhibits the complex of PGTG_17512 [SMC3] + PGTG_11133 [SMC1] + PGTG_20673 [STAG1_2] and PGTG_13987 [CDC14].
PGTG_13987 [CDC14] indirectly activates PGTG_06600 [CDC28].
PGTG_03501 [ESP1] inhibits the complex of PGTG_17512 [SMC3] + PGTG_11133 [SMC1] + PGTG_20673 [STAG1_2].
PGTG_01034 [PKA]/PGTG_17146 [PKA] inhibits PGTG_21795 [RIM15] by phosphorylation.
PGTG_06600 [CDC28] activates PGTG_00945 [CDC6] by phosphorylation.
PGTG_00945 [CDC6] binds PGTG_15457 [ORC1] group (PGTG_15457 [ORC1], PGTG_00538 [ORC2], PGTG_11401 [ORC3], PGTG_05232 [ORC4], PGTG_06240 [ORC5]).
PGTG_15457 [ORC1] group binds PGTG_07804 [MCM5] group (PGTG_07804 [MCM5], PGTG_08637 [MCM7], PGTG_11989 [MCM4], PGTG_15535 [MCM2], PGTG_00361 [MCM3], PGTG_04267 [MCM6]).
The complex of PGTG_05856 [CDC7] + PGTG_09275 [DBF4]/PGTG_19248 [DBF4] activates PGTG_07804 [MCM5] group by phosphorylation.

Genes:
PGTG_03326: atypical/PIKK/FRAP protein kinase [K07203; EC 2.7.11.1]
PGTG_06600: CMGC/CDK protein kinase [K04563; EC 2.7.11.22]
PGTG_15147: hypothetical protein [K08139]
PGTG_18584: hypothetical protein [K08139]
PGTG_07034: CAMK/CAMKL/AMPK protein kinase [K12761; EC 2.7.11.1]
PGTG_03904: guanine nucleotide-binding protein subunit alpha [K04630]
PGTG_04252: guanine nucleotide-binding protein alpha-3 subunit [K04630]
PGTG_17044: guanine nucleotide binding protein (G protein), alpha [K04630]
PGTG_03066: Ras family protein [K07827]
PGTG_12904: Ras-like protein [K07827]
PGTG_18866: hypothetical protein [K01768; EC 4.6.1.1]
PGTG_01034: serine/threonine protein kinase [K04345; EC 2.7.11.11]
PGTG_17146: AGC/PKA protein kinase [K04345; EC 2.7.11.11]
PGTG_03082: hypothetical protein [K12763]
PGTG_00945: hypothetical protein [K02213]
PGTG_15457: hypothetical protein [K02603]
PGTG_00538: hypothetical protein [K02604]
PGTG_11401: hypothetical protein [K02605]
PGTG_05232: hypothetical protein [K02606]
PGTG_06240: hypothetical protein [K02607]
PGTG_15535: minichromosome maintenance protein 2 [K02540; EC 5.6.2.3]
PGTG_00361: minichromosome maintenance protein 3 [K02541; EC 5.6.2.3]
PGTG_11989: minichromosome maintenance protein 4 (cell division control protein 54) [K02212; EC 5.6.2.3]
PGTG_07804: minichromosome maintenance protein 5 (cell division control protein 46) [K02209; EC 5.6.2.3]
PGTG_04267: minichromosome maintenance protein 6 [K02542; EC 5.6.2.3]
PGTG_08637: minichromosome maintenance protein 7 (cell division control protein 47) [K02210; EC 5.6.2.3]
PGTG_05856: CDC7 protein kinase [K02214; EC 2.7.11.1]
PGTG_09275: hypothetical protein [K02309]
PGTG_19248: hypothetical protein [K02309]
PGTG_21795: AGC protein kinase [K12767; EC 2.7.11.36]
PGTG_08619: hypothetical protein [K10878]
PGTG_16219: RecA protein [K10872]
PGTG_13987: hypothetical protein [K06639; EC 3.1.3.16, 3.1.3.48]
PGTG_02370: serine/threonine-protein phosphatase PP1 [K06269; EC 3.1.3.16]
PGTG_12180: protein phosphatase [K06269; EC 3.1.3.16]
PGTG_16792: hypothetical protein [K12778]
PGTG_19733: WEE protein kinase [K03114; EC 2.7.11.1]
PGTG_05478: hypothetical protein [K02830; EC 3.1.11.2]
PGTG_17303: hypothetical protein [K06662]
PGTG_00714: CAMK/CAMKL/CHK1 protein kinase [K02216; EC 2.7.11.1]
PGTG_03501: hypothetical protein [K02365; EC 3.4.22.49]
PGTG_11133: hypothetical protein [K06636]
PGTG_17512: hypothetical protein [K06669]
PGTG_20673: hypothetical protein [K06671]
PGTG_03243: hypothetical protein [K02537]
PGTG_17593: hypothetical protein [K02537]
PGTG_14906: hypothetical protein [K06679]
PGTG_21102: hypothetical protein [K03348]
PGTG_08942: hypothetical protein [K03349]
PGTG_01098: hypothetical protein [K03350]
PGTG_05735: hypothetical protein [K03353]
PGTG_14587: hypothetical protein [K03355]
PGTG_00334: hypothetical protein [K03357]
PGTG_08081: hypothetical protein [K03363]
PGTG_12663: BUB protein kinase [K02178; EC 2.7.11.1]
PGTG_15993: hypothetical protein [K11584]
PGTG_08882: serine/threonine-protein phosphatase PP2A catalytic subunit [K04382; EC 3.1.3.16]
PGTG_07885: protein phosphatase 2 (formerly 2A), regulatory subunit A [K03456]
